Organism: Petunia axillaris
Source: MapMan bin assignment (PLAZA 5.0)

Genes assigned to this bin (1):
- Peaxi162Scf00102g00927

MapMan bin: RNA processing > pre-mRNA splicing > spliceosome assembly and disassembly > Intron-Lariat Spliceosome (ILS) complex > component ILP1
Identifier: 16.2.7.3.1
Parent bin: RNA processing > pre-mRNA splicing > spliceosome assembly and disassembly > Intron-Lariat Spliceosome (ILS) complex
